A KEGG organism pathway
Organism: Trichoderma atroviride (Eukaryotes > Fungi > Ascomycetes > Sordariomycetes)
The steps and any description are KEGG's general ones. This genome's genes are matched to them by orthology.

Reaction sequence 1:
1. Pimeloyl-[acyl-carrier protein] => 8-Amino-7-oxononanoate. Pimeloyl-[acyl-carrier protein] + L-Alanine <=> 8-Amino-7-oxononanoate + Acyl-carrier protein + CO2 (R10124, EC 2.3.1.47). Catalysed by 8-amino-7-oxononanoate synthase: TrAtP1_010390 (25777787).
2. New starting compound: Pimeloyl-CoA => 8-Amino-7-oxononanoate. Pimeloyl-CoA + L-Alanine <=> 8-Amino-7-oxononanoate + CoA + CO2 (R03210, EC 2.3.1.47). Catalysed by 8-amino-7-oxononanoate synthase: TrAtP1_010390.
3. 8-Amino-7-oxononanoate => 7,8-Diaminononanoate. S-Adenosyl-L-methionine + 8-Amino-7-oxononanoate <=> S-Adenosyl-4-methylthio-2-oxobutanoate + 7,8-Diaminononanoate (R03231, EC 2.6.1.62). Catalysed by bifunctional dethiobiotin synthetase / spermidine---8-amino-7-oxononanoate transaminase: TrAtP1_010389 (25775682).
4. 7,8-Diaminononanoate => Dethiobiotin. ATP + 7,8-Diaminononanoate + CO2 <=> ADP + Orthophosphate + Dethiobiotin (R03182, EC 6.3.3.3). Catalysed by bifunctional dethiobiotin synthetase / spermidine---8-amino-7-oxononanoate transaminase: TrAtP1_010389.
5. Dethiobiotin => Biotin. Dethiobiotin + Sulfur donor + 2 S-Adenosyl-L-methionine + 2 e- + 2 H+ <=> Biotin + 2 L-Methionine + 2 5'-Deoxyadenosine (R01078, EC 2.8.1.6). Catalysed by biotin synthase: TrAtP1_010391 (90960737).

Further reactions:
- Malonyl-[acp] methyl ester => 3-Ketoglutaryl-[acp] methyl ester. Malonyl-[acp] methyl ester + Malonyl-[acyl-carrier protein] <=> 3-Ketoglutaryl-[acp] methyl ester + CO2 + Acyl-carrier protein (R10115, EC 2.3.1.179). Catalysed by 3-oxoacyl-[acyl-carrier-protein] synthase II: TrAtP1_004678 (25783676).
- 3-Ketoglutaryl-[acp] methyl ester => 3-Hydroxyglutaryl-[acp] methyl ester. 3-Ketoglutaryl-[acp] methyl ester + NADPH + H+ <=> 3-Hydroxyglutaryl-[acp] methyl ester + NADP+ (R10116, EC 1.1.1.100). Catalysed by 3-oxoacyl-[acyl-carrier protein] reductase: TrAtP1_000100 (25776367), TrAtP1_007431 (25779933), TrAtP1_009943 (25785242), TrAtP1_009759 (90960604).
- Glutaryl-[acp] methyl ester => 3-Ketopimeloyl-[acp] methyl ester. Glutaryl-[acp] methyl ester + Malonyl-[acyl-carrier protein] <=> 3-Ketopimeloyl-[acp] methyl ester + CO2 + Acyl-carrier protein (R10119, EC 2.3.1.179). Catalysed by 3-oxoacyl-[acyl-carrier-protein] synthase II: TrAtP1_004678.
- 3-Ketopimeloyl-[acp] methyl ester => 3-Hydroxypimeloyl-[acp] methyl ester. 3-Ketopimeloyl-[acp] methyl ester + NADPH + H+ <=> 3-Hydroxypimeloyl-[acp] methyl ester + NADP+ (R10120, EC 1.1.1.100). Catalysed by 3-oxoacyl-[acyl-carrier protein] reductase: TrAtP1_000100, TrAtP1_007431, TrAtP1_009943, TrAtP1_009759.
- 8-Amino-7-(carboxyamino)nonanoate => Dethiobiotin. 8-Amino-7-(carboxyamino)nonanoate + ATP <=> Dethiobiotin + ADP + Orthophosphate (R12934, EC 6.3.3.3). Catalysed by bifunctional dethiobiotin synthetase / spermidine---8-amino-7-oxononanoate transaminase: TrAtP1_010389.
- 8-Amino-7-oxononanoate => 7,8-Diaminononanoate. Spermidine + 8-Amino-7-oxononanoate <=> N-(3-Aminopropyl)-4-aminobutanal + 7,8-Diaminononanoate (R13517, EC 2.6.1.127). Catalysed by bifunctional dethiobiotin synthetase / spermidine---8-amino-7-oxononanoate transaminase: TrAtP1_010389.
- Biotin => Biotinyl-5'-AMP. ATP + Biotin <=> Diphosphate + Biotinyl-5'-AMP (R01074, EC 6.3.4.10, 6.3.4.11, 6.3.4.15, 6.3.4.9). Catalysed by biotin---protein ligase: TrAtP1_008469 (25784141).
- Biotinyl-5'-AMP => Holo-[carboxylase]. Biotinyl-5'-AMP + Apo-[carboxylase] <=> AMP + Holo-[carboxylase] (R05145, EC 6.3.4.10, 6.3.4.11, 6.3.4.15, 6.3.4.9). Catalysed by biotin---protein ligase: TrAtP1_008469.

The pathway described above: Biotin metabolism - Trichoderma atroviride
KEGG pathway tatv00780
Class: Metabolism > Metabolism of cofactors and vitamins

Modules complete in this genome:
- Biotin biosynthesis, pimeloyl-ACP/CoA => biotin (M00123)
